Organism: Mycetocola manganoxydans. Proteins placed by automatic annotation (unreviewed entries).

Sub-pathway: D-fructose 6-phosphate from N-acetylneuraminate
Step 5 of 5: glucosamine-6-phosphate deaminase (EC 3.5.99.6). Genes: nagB (D9V29_06425, A0A3L6ZVN9)
  alpha-D-glucosamine 6-phosphate + H2O = beta-D-fructose 6-phosphate + NH4(+) [RHEA:12172]

Pathway: N-acetylneuraminate degradation (amino-sugar metabolism) in Mycetocola manganoxydans.
